Protein translocation > mitochondrion > outer mitochondrion membrane TOM translocation system > component Tom22
Beta vulgaris, MapMan bin assignment (PLAZA 5.0)

Identifier: 23.2.1.4
Parent bin: Protein translocation > mitochondrion > outer mitochondrion membrane TOM translocation system

Genes assigned to this bin (1):
- EL10Ac3g06578
